Organism: Flaviramulus basaltis. Proteins placed by automatic annotation (unreviewed entries).

Sub-pathway: sirohydrochlorin from precorrin-2
Step 1 of 1: precorrin-2 dehydrogenase (EC 1.3.1.76). Genes: SAMN05428642_1011283 (A0A1K2IET6)
  precorrin-2 + NAD(+) = sirohydrochlorin + NADH + 2 H(+) [RHEA:15613]

Pathway: siroheme biosynthesis (porphyrin-containing compound metabolism) in Flaviramulus basaltis.
